# Chemical carcinogenesis - reactive oxygen species - Mustela putorius furo (domestic ferret)
KEGG pathway mpuf05208
Organism: Mustela putorius furo (domestic ferret) (Eukaryotes > Animals > Mammals > Carnivora)
Projected from a reference pathway through KEGG orthologs, so not all of it need apply to this organism.
Class: Human Diseases > Cancer: overview

It is well established that cancer is a multi-step process which involves initiation, promotion and progression. Chemical carcinogens can alter any of these processes to induce their carcinogenic effects. In the majority of instances, chemical carcinogens, directly or after xenobiotic metabolism, induce DNA damage and act in a 'genotoxic' manner. There is, however, a group of carcinogens that induce cancer via nongenotoxic mechanisms. The biochemical modes of action for nongenotoxic carcinogens are diverse, one example of which is induction of oxidative stress. Trace metals and organic xenobiotics are typical classes of environmental pollutants with prooxidant effects. Trace metals generate reactive oxygen species (ROS) depending on their ability to lose electrons and catalyze Haber Weiss and Fenton reactions. ROS are also generated due to induction of various cytochrome P450 isoenzymes during detoxification of chemical carcinogens. Increased ROS generation often has been linked to DNA damage that can lead to mutations and may, therefore, play an important role in the initiation and progression of multistage carcinogenesis. Besides causing DNA damage, ROS further induce multiple intracellular signaling pathways, notably NF-kappa B, JNK/SAPK/p38, as well as Erk/MAPK. These signaling routes can lead to transcriptional induction of target genes that could promote proliferation or confer apoptosis resistance to exposed cells.

Interactions and regulation (reference wiring, genes placed by orthology):
Key: -> activation, -| inhibition, => induced expression, =| repressed expression, --- binding, -+- dissociation, ..> indirect effect, -/- lost interaction, ... state change.
Methanearsonous acid -| SDHA group (SDHA, SDHB, SDHC, SDHD, 101685355 [SDHC]); COX7A2L group (COX7A2L, 101680163 [COX4], 101676075 [COX4], 101679783 [COX5A], 101684324 [COX5B], 101679257 [COX6A], 106003852 [COX6A], 101689659 [COX6B], 101670731 [COX6B], 101693169 [COX6C], 101693652 [COX7A], 101682432 [COX7A], 101672021 [COX7B], 101691909 [COX7B])
Dimethylarsinous acid -| SDHA group
Cadmium -| 101674608 [CYC1] group (101674608 [CYC1], 101694055 [QCR1], 101672152 [QCR2], 101685926 [QCR2], 101681748 [QCR6], 101680018 [QCR7], 101683221 [QCR8], 101677535 [QCR9], 101690736 [QCR10])
Cadmium =| SOD1 (indirect effect)
DDT -| SOD1 (indirect effect)
Lead -| SOD1; CAT
Benzo[a]pyrene -> AHR
AHR => 101676222 [CYP1A1]; 101676151 [CYP1B1]
2,3,7,8-Tetrachlorodibenzodioxin -> AHR
2,2',4,4'-Tetrabromodiphenyl ether => the complex of NOX4 + 101672987 [CYBA] (indirect effect)
the complex of NOX4 + 101672987 [CYBA] -> Superoxide
4-(N-Nitrosomethylamino)-1-(3-pyridyl)-1-butanone => the complex of 101672987 [CYBA] + NCF1 + NCF2 + NOX1 (indirect effect)
the complex of 101672987 [CYBA] + NCF1 + NCF2 + NOX1 -> Superoxide
EGF -> EGFR
EGFR -> GRB2; PIK3R2 group (PIK3R2, PIK3R3, PIK3R1, PIK3CB, PIK3CD, PIK3CA)
GRB2 -> SOS1/SOS2
SOS1/SOS2 -> HRAS/KRAS/NRAS
HRAS/KRAS/NRAS -> BRAF/RAF1/ARAF; MAPK13 group (MAPK13, MAPK11, MAPK12, MAPK14)
BRAF/RAF1/ARAF -> MAP2K1/MAP2K2 (phosphorylation)
MAP2K1/MAP2K2 -> MAPK3/MAPK1 (phosphorylation)
MAPK3/MAPK1 -> JUN/FOS
MAPK13 group -> JUN/FOS
PIK3R2 group -> RAC1
PIK3R2 group -> Phosphatidylinositol-3,4,5-trisphosphate
RAC1 -> the complex of 101672987 [CYBA] + NCF1 + NCF2 + NOX1
Phosphatidylinositol-3,4,5-trisphosphate -| PTEN (dephosphorylation)
Phosphatidylinositol-3,4,5-trisphosphate -> AKT3/AKT2/AKT1; PDPK1
AKT3/AKT2/AKT1 -| FOXO3; BAD (phosphorylation)
PDPK1 -> AKT3/AKT2/AKT1 (phosphorylation)
HGF -> MET
MET -> PIK3R2 group; GRB2
Benzo[a]pyrene => the complex of 101672987 [CYBA] + NCF1 + NCF2 + NOX1 (indirect effect)
Reactive oxygen species -| PTEN; PTPN1; PTPRJ group (PTPRJ, ACP1, PTPN11, 101688002 [PTPN11]); KEAP1
Reactive oxygen species -> MAP3K5; CHUK/IKBKB/IKBKG; PLD1/PLD2; MAP3K14; HIF1A
MAP3K5 -> MAP2K4/MAP2K7; MAPK13 group
MAP2K4/MAP2K7 -> MAPK8/MAPK10/MAPK9 (phosphorylation)
MAPK8/MAPK10/MAPK9 -> JUN/FOS
PTPN1 -| MET (dephosphorylation)
PTPRJ group -| SRC; PTK2
SRC -> ABL1/ABL2
SRC -> PRKCD (phosphorylation)
PRKCD -> PRKD2/PRKD1/PRKD3 (phosphorylation)
PRKD2/PRKD1/PRKD3 -> CHUK/IKBKB/IKBKG
CHUK/IKBKB/IKBKG phosphorylates NFKBIA
ABL1/ABL2 -> PRKD2/PRKD1/PRKD3 (phosphorylation)
MAP3K14 -> RELA/NFKB1
PLD1/PLD2 -> PRKD2/PRKD1/PRKD3
KEAP1 -| NFE2L2
NFE2L2 => NQO1; HMOX1; AKR1A1/101678776 [AKR1C3]
the complex of HIF1A + ARNT => VEGFA

Genes:
AS3MT (101693640): arsenite methyltransferase [K07755; EC 2.1.1.137]
101684855: glutathione S-transferase theta-1 isoform X1 [K00799; EC 2.5.1.18]
101685339: glutathione S-transferase theta-4 [K00799; EC 2.5.1.18]
101685649: glutathione S-transferase theta-1 isoform X1 [K00799; EC 2.5.1.18]
MGST1 (101673392): microsomal glutathione S-transferase 1 [K00799; EC 2.5.1.18]
GSTT2B (101686134): LOW QUALITY PROTEIN: glutathione S-transferase theta-2B [K00799; EC 2.5.1.18]
GSTA4 (101692693): glutathione S-transferase A4 [K00799; EC 2.5.1.18]
101692996: glutathione S-transferase A4-like [K00799; EC 2.5.1.18]
101693435: glutathione S-transferase A2 [K00799; EC 2.5.1.18]
101693728: glutathione S-transferase-like [K00799; EC 2.5.1.18]
GSTM3 (101693902): glutathione S-transferase Mu 3 [K00799; EC 2.5.1.18]
106003279: glutathione S-transferase Mu 1 [K00799; EC 2.5.1.18]
GSTO1 (101682665): glutathione S-transferase omega-1 [K00799; EC 2.5.1.18]
MGST3 (101669998): microsomal glutathione S-transferase 3 [K00799; EC 2.5.1.18]
MGST2 (101689566): microsomal glutathione S-transferase 2 [K00799; EC 2.5.1.18]
GSTO2 (101683542): glutathione S-transferase omega-2 isoform X2 [K00799; EC 2.5.1.18]
101677793: glutathione S-transferase Mu 1 [K00799; EC 2.5.1.18]
101684378: glutathione S-transferase theta-1 isoform X1 [K00799; EC 2.5.1.18]
NDUFV1 (101677220): NADH dehydrogenase [ubiquinone] flavoprotein 1, mitochondrial [K03942; EC 7.1.1.2]
NDUFV2 (101694351): NADH dehydrogenase [ubiquinone] flavoprotein 2, mitochondrial [K03943; EC 7.1.1.2]
NDUFV3 (101679801): NADH dehydrogenase [ubiquinone] flavoprotein 3, mitochondrial [K03944]
NDUFA1 (101683103): NADH dehydrogenase [ubiquinone] 1 alpha subcomplex subunit 1 [K03945]
NDUFA2 (101681305): NADH dehydrogenase [ubiquinone] 1 alpha subcomplex subunit 2 [K03946]
101671885: NADH dehydrogenase [ubiquinone] 1 alpha subcomplex subunit 3-like [K03947]
NDUFA3 (101678258): NADH dehydrogenase [ubiquinone] 1 alpha subcomplex subunit 3 [K03947]
COXFA4L2 (101678946): NADH dehydrogenase [ubiquinone] 1 alpha subcomplex subunit 4-like 2 [K03948]
COXFA4 (101671166): cytochrome c oxidase subunit NDUFA4 [K03948]
NDUFA5 (101688416): NADH dehydrogenase [ubiquinone] 1 alpha subcomplex subunit 5 [K03949]
NDUFA6 (101673253): NADH dehydrogenase [ubiquinone] 1 alpha subcomplex subunit 6 [K03950]
NDUFA7 (101686920): NADH dehydrogenase [ubiquinone] 1 alpha subcomplex subunit 7 [K03951]
NDUFA8 (101675000): NADH dehydrogenase [ubiquinone] 1 alpha subcomplex subunit 8 [K03952]
NDUFA9 (101680168): NADH dehydrogenase [ubiquinone] 1 alpha subcomplex subunit 9, mitochondrial [K03953]
NDUFA10 (101693615): NADH dehydrogenase [ubiquinone] 1 alpha subcomplex subunit 10, mitochondrial [K03954]
NDUFAB1 (101679477): acyl carrier protein, mitochondrial [K03955]
101682163: acyl carrier protein, mitochondrial [K03955]
NDUFA11 (101684673): NADH dehydrogenase [ubiquinone] 1 alpha subcomplex subunit 11 [K03956]
NDUFA12 (101674482): NADH dehydrogenase [ubiquinone] 1 alpha subcomplex subunit 12 [K11352]
NDUFA13 (101679389): LOW QUALITY PROTEIN: NADH dehydrogenase [ubiquinone] 1 alpha subcomplex subunit 13 [K11353]
NDUFB1 (101694062): NADH dehydrogenase [ubiquinone] 1 beta subcomplex subunit 1 [K03957]
NDUFB2 (101674641): NADH dehydrogenase [ubiquinone] 1 beta subcomplex subunit 2, mitochondrial isoform X2 [K03958]
NDUFB3 (101683892): NADH dehydrogenase [ubiquinone] 1 beta subcomplex subunit 3 [K03959]
NDUFB4 (101691663): NADH dehydrogenase [ubiquinone] 1 beta subcomplex subunit 4 [K03960]
NDUFB5 (101687434): NADH dehydrogenase [ubiquinone] 1 beta subcomplex subunit 5, mitochondrial [K03961]
NDUFB6 (101688606): NADH dehydrogenase [ubiquinone] 1 beta subcomplex subunit 6 [K03962]
NDUFB7 (101675882): NADH dehydrogenase [ubiquinone] 1 beta subcomplex subunit 7 [K03963]
NDUFB8 (101675804): NADH dehydrogenase [ubiquinone] 1 beta subcomplex subunit 8, mitochondrial [K03964]
NDUFB9 (101682240): NADH dehydrogenase [ubiquinone] 1 beta subcomplex subunit 9 isoform X1 [K03965]
NDUFB10 (101681324): NADH dehydrogenase [ubiquinone] 1 beta subcomplex subunit 10 [K03966]
NDUFB11 (101682983): NADH dehydrogenase [ubiquinone] 1 beta subcomplex subunit 11, mitochondrial [K11351]
NDUFS1 (101693700): NADH-ubiquinone oxidoreductase 75 kDa subunit, mitochondrial [K03934; EC 7.1.1.2]
NDUFS2 (101688652): NADH dehydrogenase [ubiquinone] iron-sulfur protein 2, mitochondrial [K03935; EC 7.1.1.2]
NDUFS3 (101686313): NADH dehydrogenase [ubiquinone] iron-sulfur protein 3, mitochondrial [K03936; EC 7.1.1.2]
NDUFS4 (101674933): NADH dehydrogenase [ubiquinone] iron-sulfur protein 4, mitochondrial [K03937]
NDUFS5 (101684469): NADH dehydrogenase [ubiquinone] iron-sulfur protein 5 [K03938]
101692362: NADH dehydrogenase [ubiquinone] iron-sulfur protein 6, mitochondrial-like [K03939]
NDUFS6 (101688718): NADH dehydrogenase [ubiquinone] iron-sulfur protein 6, mitochondrial [K03939]
NDUFS7 (101674706): NADH dehydrogenase [ubiquinone] iron-sulfur protein 7, mitochondrial [K03940; EC 7.1.1.2]
NDUFS8 (101679983): NADH dehydrogenase [ubiquinone] iron-sulfur protein 8, mitochondrial isoform X1 [K03941; EC 7.1.1.2]
NDUFC1 (101691647): NADH dehydrogenase [ubiquinone] 1 subunit C1, mitochondrial [K03967]
NDUFC2 (101678403): NADH dehydrogenase [ubiquinone] 1 subunit C2 [K03968]
SDHA (101678731): succinate dehydrogenase [ubiquinone] flavoprotein subunit, mitochondrial [K00234; EC 1.3.5.1]
SDHB (101692858): succinate dehydrogenase [ubiquinone] iron-sulfur subunit, mitochondrial [K00235; EC 1.3.5.1]
101685355: LOW QUALITY PROTEIN: succinate dehydrogenase cytochrome b560 subunit, mitochondrial-like [K00236]
SDHC (101680264): succinate dehydrogenase cytochrome b560 subunit, mitochondrial [K00236]
SDHD (101694292): succinate dehydrogenase [ubiquinone] cytochrome b small subunit, mitochondrial [K00237]
101674608: cytochrome c1, heme protein, mitochondrial [K00413]
101694055: cytochrome b-c1 complex subunit 1, mitochondrial [K00414]
101672152: cytochrome b-c1 complex subunit 2, mitochondrial [K00415]
101685926: LOW QUALITY PROTEIN: cytochrome b-c1 complex subunit 2, mitochondrial-like [K00415]
101681748: cytochrome b-c1 complex subunit 6, mitochondrial isoform X1 [K00416]
101680018: cytochrome b-c1 complex subunit 7 [K00417]
101683221: cytochrome b-c1 complex subunit 8 [K00418]
101677535: cytochrome b-c1 complex subunit 9 isoform X1 [K00419]
101690736: cytochrome b-c1 complex subunit 10 [K00420]
101680163: cytochrome c oxidase subunit 4 isoform 1, mitochondrial [K02263]
101676075: cytochrome c oxidase subunit 4 isoform 2, mitochondrial isoform X1 [K02263]
101679783: cytochrome c oxidase subunit 5A, mitochondrial [K02264]
101684324: cytochrome c oxidase subunit 5B, mitochondrial [K02265]
101679257: cytochrome c oxidase subunit 6A1, mitochondrial [K02266]
106003852: cytochrome c oxidase subunit 6A2, mitochondrial [K02266]
101689659: cytochrome c oxidase subunit 6B1 [K02267]
101670731: cytochrome c oxidase subunit 6B2 [K02267]
101693169: cytochrome c oxidase subunit 6C [K02268]
COX7A2L (101672219): cytochrome c oxidase subunit 7A-related protein, mitochondrial [K02270]
101693652: cytochrome c oxidase subunit 7A2, mitochondrial [K02270]
101682432: cytochrome c oxidase subunit 7A1, mitochondrial [K02270]
101672021: cytochrome c oxidase subunit 7B, mitochondrial [K02271]
101691909: cytochrome c oxidase subunit 7B2, mitochondrial [K02271]
ATP5F1A (101673376): ATP synthase subunit alpha, mitochondrial [K02132]
ATP5F1B (101670112): ATP synthase subunit beta, mitochondrial [K02133; EC 7.1.2.2]
ATP5F1C (101689814): ATP synthase subunit gamma, mitochondrial isoform X1 [K02136]
ATP5F1D (101677101): ATP synthase subunit delta, mitochondrial [K02134]
ATP5PB (101683533): ATP synthase F(0) complex subunit B1, mitochondrial [K02127]
ATP5MC1 (101672934): ATP synthase F(0) complex subunit C1, mitochondrial isoform X1 [K02128]
ATP5MC2 (101673943): LOW QUALITY PROTEIN: ATP synthase F(0) complex subunit C2, mitochondrial [K02128]
106005210: LOW QUALITY PROTEIN: uncharacterized protein LOC106005210 [K02128]
106006495: LOW QUALITY PROTEIN: ATP synthase F(0) complex subunit C2, mitochondrial-like [K02128]
ATP5MC3 (101690076): ATP synthase F(0) complex subunit C3, mitochondrial [K02128]
ATP5PD (101693434): ATP synthase subunit d, mitochondrial [K02138]
ATP5PO (101677485): ATP synthase subunit O, mitochondrial [K02137]
ATP5PF (101678985): ATP synthase-coupling factor 6, mitochondrial [K02131]
SOD2 (101678830): superoxide dismutase [Mn], mitochondrial isoform X1 [K04564; EC 1.15.1.1]
VDAC1 (101679422): voltage-dependent anion-selective channel protein 1 [K05862]
VDAC2 (101674296): voltage-dependent anion-selective channel protein 2 isoform X1 [K15040]
VDAC3 (101687790): voltage-dependent anion-selective channel protein 3 isoform X1 [K15041]
SLC25A4 (101694615): ADP/ATP translocase 1 [K05863]
SLC25A5 (101688977): ADP/ATP translocase 2 [K05863]
SLC25A31 (101689099): ADP/ATP translocase 4 [K05863]
SLC25A6 (101683729): ADP/ATP translocase 3 [K05863]
PPIF (101676150): peptidyl-prolyl cis-trans isomerase F, mitochondrial [K09565; EC 5.2.1.8]
SOD1 (101670031): superoxide dismutase [Cu-Zn] [K04565; EC 1.15.1.1]
CAT (101682593): catalase [K03781; EC 1.11.1.6]
SLC26A1 (101676779): sulfate anion transporter 1 [K14700]
SLC26A2 (101685815): sulfate transporter [K14701]
CELSR3 (101692940): solute carrier family 26 member 6 isoform X1 [K14704]
SLC26A9 (101685800): solute carrier family 26 member 9 isoform X1 [K14706]
101677117: cytochrome P450 1A2-like isoform X2 [K07409; EC 1.14.14.1]
101673971: cytochrome P450 2E1 [K07415; EC 1.14.14.-]
101675002: cytochrome P450 2F5 isoform X1 [K07416; EC 1.14.14.1]
101676222: cytochrome P450 1A1 [K07408; EC 1.14.14.1]
101676151: cytochrome P450 1B1 [K07410; EC 1.14.14.1]
EPHX1 (106003316): epoxide hydrolase 1 [K01253; EC 3.3.2.9]
EPHX2 (101689697): bifunctional epoxide hydrolase 2 isoform X2 [K08726; EC 3.3.2.10, 3.1.3.76]
EPHX3 (101673413): epoxide hydrolase 3 isoform X1 [K22368; EC 3.3.2.10]
EPHX4 (101673167): epoxide hydrolase 4 [K22369; EC 3.3.-.-]
AKR1A1 (101688596): alcohol dehydrogenase [NADP(+)] [K00002; EC 1.1.1.2]
101678776: prostaglandin F synthase 1-like isoform X1 [K04119; EC 1.1.1.51, 1.1.1.188, 1.1.1.213, 1.1.1.357]
NQO1 (101688330): NAD(P)H dehydrogenase [quinone] 1 isoform X2 [K00355; EC 1.6.5.2]
101678900: carbonyl reductase [NADPH] 1 [K00079; EC 1.1.1.184, 1.1.1.189, 1.1.1.197]
101693597: carbonyl reductase [NADPH] 1-like [K00079; EC 1.1.1.184, 1.1.1.189, 1.1.1.197]
AHR (101682526): aryl hydrocarbon receptor [K09093]
LPO (101694000): lactoperoxidase [K12550; EC 1.11.1.7]
NOX4 (101683815): NADPH oxidase 4 isoform X2 [K21423; EC 1.6.3.-]
101672987: cytochrome b-245, alpha polypeptide [K08009]
NOX1 (101689704): NADPH oxidase 1 [K08008]
NCF1 (101688498): neutrophil cytosol factor 1 [K08011]
NCF2 (101686243): neutrophil cytosol factor 2 [K08010]
EGF (101682951): LOW QUALITY PROTEIN: pro-epidermal growth factor [K04357]
EGFR (101685824): epidermal growth factor receptor [K04361; EC 2.7.10.1]
HGF (101677610): hepatocyte growth factor isoform X1 [K05460]
MET (101675655): hepatocyte growth factor receptor isoform X1 [K05099; EC 2.7.10.1]
GRB2 (101685370): growth factor receptor-bound protein 2 [K04364]
SOS1 (101681860): son of sevenless homolog 1 isoform X1 [K03099]
SOS2 (101675757): son of sevenless homolog 2 isoform X1 [K03099]
HRAS (101681355): GTPase HRas isoform X1 [K02833]
KRAS (101681333): GTPase KRas isoform X3 [K07827]
NRAS (101683038): GTPase NRas [K07828]
ARAF (101687799): serine/threonine-protein kinase A-Raf isoform X1 [K08845; EC 2.7.11.1]
BRAF (101671970): serine/threonine-protein kinase B-raf isoform X1 [K04365; EC 2.7.11.1]
RAF1 (101690482): RAF proto-oncogene serine/threonine-protein kinase isoform X1 [K04366; EC 2.7.11.1]
MAP2K1 (101680975): dual specificity mitogen-activated protein kinase kinase 1 isoform X1 [K04368; EC 2.7.12.2]
MAP2K2 (101678743): dual specificity mitogen-activated protein kinase kinase 2 [K04369; EC 2.7.12.2]
MAPK3 (101679748): mitogen-activated protein kinase 3 [K04371; EC 2.7.11.24]
MAPK1 (101671073): mitogen-activated protein kinase 1 [K04371; EC 2.7.11.24]
MAP3K5 (101686402): mitogen-activated protein kinase kinase kinase 5 [K04426; EC 2.7.11.25]
MAP2K4 (101692465): dual specificity mitogen-activated protein kinase kinase 4 [K04430; EC 2.7.12.2]
MAP2K7 (101690814): dual specificity mitogen-activated protein kinase kinase 7 [K04431; EC 2.7.12.2]
MAPK8 (101672072): mitogen-activated protein kinase 8 isoform X1 [K04440; EC 2.7.11.24]
MAPK10 (101681349): mitogen-activated protein kinase 10 isoform X1 [K04440; EC 2.7.11.24]
MAPK9 (101676423): mitogen-activated protein kinase 9 isoform X1 [K04440; EC 2.7.11.24]
MAPK13 (101684873): mitogen-activated protein kinase 13 isoform X1 [K04441; EC 2.7.11.24]
MAPK11 (101692143): mitogen-activated protein kinase 11 isoform X1 [K04441; EC 2.7.11.24]
MAPK12 (101686271): mitogen-activated protein kinase 12 [K04441; EC 2.7.11.24]
MAPK14 (101684009): mitogen-activated protein kinase 14 isoform X1 [K04441; EC 2.7.11.24]
JUN (101680348): transcription factor AP-1 [K04448]
FOS (101685236): proto-oncogene c-Fos [K04379]
PIK3R2 (101680399): phosphatidylinositol 3-kinase regulatory subunit beta [K02649]
PIK3R3 (101683594): phosphoinositide-3-kinase regulatory subunit alpha/beta/delta [K02649]
PIK3R1 (101683710): phosphatidylinositol 3-kinase regulatory subunit alpha isoform X1 [K02649]
PIK3CB (101681650): phosphatidylinositol 4,5-bisphosphate 3-kinase catalytic subunit beta isoform isoform X1 [K00922; EC 2.7.1.153]
PIK3CD (101676567): phosphatidylinositol 4,5-bisphosphate 3-kinase catalytic subunit delta isoform isoform X1 [K00922; EC 2.7.1.153]
PIK3CA (101684443): phosphatidylinositol 4,5-bisphosphate 3-kinase catalytic subunit alpha isoform [K00922; EC 2.7.1.153]
RAC1 (101693834): ras-related C3 botulinum toxin substrate 1 isoform X1 [K04392]
PDPK1 (101687213): 3-phosphoinositide-dependent protein kinase 1 [K06276; EC 2.7.11.1]
AKT3 (101679776): RAC-gamma serine/threonine-protein kinase isoform X1 [K04456; EC 2.7.11.1]
AKT2 (101687324): RAC-beta serine/threonine-protein kinase isoform X1 [K04456; EC 2.7.11.1]
AKT1 (101676895): RAC-alpha serine/threonine-protein kinase [K04456; EC 2.7.11.1]
FOXO3 (101684130): forkhead box protein O3 [K09408]
BAD (101686427): bcl2-associated agonist of cell death [K02158]
PTPN1 (101677842): tyrosine-protein phosphatase non-receptor type 1 isoform X1 [K05696; EC 3.1.3.48]
PTEN (101670064): phosphatidylinositol 3,4,5-trisphosphate 3-phosphatase and dual-specificity protein phosphatase PTEN [K01110; EC 3.1.3.16, 3.1.3.48, 3.1.3.67]
CHUK (101680658): inhibitor of nuclear factor kappa-B kinase subunit alpha isoform X1 [K04467; EC 2.7.11.10]
IKBKB (101686932): inhibitor of nuclear factor kappa-B kinase subunit beta isoform X1 [K07209; EC 2.7.11.10]
IKBKG (101671648): NF-kappa-B essential modulator [K07210]
NFKBIA (101693829): NF-kappa-B inhibitor alpha [K04734]
RELA (101680239): transcription factor p65 [K04735]
NFKB1 (101680542): nuclear factor NF-kappa-B p105 subunit isoform X1 [K02580]
PRKCD (101675130): protein kinase C delta type [K06068; EC 2.7.11.13]
PTPRJ (101682925): receptor-type tyrosine-protein phosphatase eta [K05698; EC 3.1.3.48]
ACP1 (101687662): low molecular weight phosphotyrosine protein phosphatase [K14394; EC 3.1.3.2, 3.1.3.48]
PTPN11 (101678858): tyrosine-protein phosphatase non-receptor type 11 isoform X1 [K07293; EC 3.1.3.48]
101688002: tyrosine-protein phosphatase non-receptor type 11 isoform X1 [K07293; EC 3.1.3.48]
SRC (106003305): proto-oncogene tyrosine-protein kinase Src isoform X1 [K05704; EC 2.7.10.2]
ABL1 (101689921): tyrosine-protein kinase ABL1 [K06619; EC 2.7.10.2]
ABL2 (101684271): Abelson tyrosine-protein kinase 2 isoform X1 [K08887; EC 2.7.10.2]
PRKD2 (101673635): serine/threonine-protein kinase D2 isoform X1 [K06070; EC 2.7.11.13]
PRKD1 (101689311): serine/threonine-protein kinase D1 [K06070; EC 2.7.11.13]
PRKD3 (101671282): serine/threonine-protein kinase D3 isoform X2 [K06070; EC 2.7.11.13]
PTK2 (101681759): focal adhesion kinase 1 isoform X1 [K05725; EC 2.7.10.2]
PLD1 (101672904): phospholipase D1 isoform X3 [K01115; EC 3.1.4.4]
PLD2 (101690285): phospholipase D2 [K01115; EC 3.1.4.4]
MAP3K14 (101688261): mitogen-activated protein kinase kinase kinase 14 [K04466; EC 2.7.11.25]
HIF1A (101692645): hypoxia-inducible factor 1-alpha [K08268]
ARNT (101677663): aryl hydrocarbon receptor nuclear translocator isoform X1 [K09097]
VEGFA (101675945): vascular endothelial growth factor A [K05448]
KEAP1 (101678742): kelch-like ECH-associated protein 1 [K10456]
NFE2L2 (101672411): nuclear factor erythroid 2-related factor 2 isoform X1 [K05638]
HMOX1 (101685452): heme oxygenase 1 [K00510; EC 1.14.14.18]

Compounds on the reference map, across all species:
H2O; NAD+; NADPH; NADP+; Oxygen; S-Adenosyl-L-methionine; S-Adenosyl-L-homocysteine; Iron; Hydrogen peroxide; Glutathione; Copper; Acetaldehyde; Glutathione disulfide; Phenol; Nickel; Ethanol; p-Benzoquinone; Hydroquinone; Superoxide; Estradiol-17beta; Benzene; Cadmium; Benzene oxide; p-Benzosemiquinone; Pentachlorophenol; Benzene-1,2,4-triol; Tetrachlorohydroquinone; N-Hydroxy-4-aminobiphenyl; DDT; 2-Hydroxyestradiol; Semiquinone; Phosphatidylinositol-3,4,5-trisphosphate; Chromium; Arsenic; Lead; Methylarsonate; Methanearsonous acid; Cacodylate; Benzo[a]pyrene; 2,3,7,8-Tetrachlorodibenzodioxin; 4-Aminobiphenyl; 4-Hydroxy-17beta-estradiol; Benzo[a]pyrene-7,8-oxide; Benzo[a]pyrene-7,8-dihydrodiol; 2-Amino-1-methyl-6-phenylimidazo[4,5-b]pyridine; 4-(N-Nitrosomethylamino)-1-(3-pyridyl)-1-butanone; Hydroxyl radical; 2,2',4,4'-Tetrabromodiphenyl ether; Chloranil; Cobalt; Dimethylarsinous acid; 4-Nitrosobiphenyl; Hydronitroxide radical; Benzo[a]pyrene-7,8-diol; Benzo[a]pyrene-7,8-dione; 17beta-Estradiol-2,3-quinone; Reactive oxygen species

Related pathways:
Oxidative phosphorylation; Metabolism of xenobiotics by cytochrome P450; MAPK signaling pathway; NF-kappa B signaling pathway; HIF-1 signaling pathway; PI3K-Akt signaling pathway; VEGF signaling pathway; Chemical carcinogenesis - receptor activation; Renal cell carcinoma; Prostate cancer; Bladder cancer; Acute myeloid leukemia; Small cell lung cancer; Non-small cell lung cancer; Breast cancer; Hepatocellular carcinoma
